# RNA processing > RNA surveillance > exosome complex > EXO9 core complex

Organism: Elaeis guineensis
Source: MapMan bin assignment (PLAZA 5.0)

RNA processing > RNA surveillance > exosome complex > EXO9 core complex > component RRP40 (1):
p5.00_sc00167_p0006

RNA processing > RNA surveillance > exosome complex > EXO9 core complex > component RRP41 (1):
p5.00_sc00126_p0070

RNA processing > RNA surveillance > exosome complex > EXO9 core complex > component RRP42 (1):
p5.00_sc00537_p0001

RNA processing > RNA surveillance > exosome complex > EXO9 core complex > component RRP45 (1):
- p5.00_sc00053_p0047

RNA processing > RNA surveillance > exosome complex > EXO9 core complex > component RRP46 (1):
- p5.00_sc00002_p0084

RNA processing > RNA surveillance > exosome complex > EXO9 core complex > component CSL4 (1):
p5.00_sc00017_p0280

RNA processing > RNA surveillance > exosome complex > EXO9 core complex > component MTR3/RRP41L (1):
p5.00_sc00054_p0147

Identifier: 16.4.1.1
Parent bin: RNA processing > RNA surveillance > exosome complex
Child terms with annotated genes: RNA processing > RNA surveillance > exosome complex > EXO9 core complex > component RRP40 (1); RNA processing > RNA surveillance > exosome complex > EXO9 core complex > component RRP41 (1); RNA processing > RNA surveillance > exosome complex > EXO9 core complex > component RRP42 (1); RNA processing > RNA surveillance > exosome complex > EXO9 core complex > component RRP45 (1); RNA processing > RNA surveillance > exosome complex > EXO9 core complex > component RRP46 (1); RNA processing > RNA surveillance > exosome complex > EXO9 core complex > component CSL4 (1); RNA processing > RNA surveillance > exosome complex > EXO9 core complex > component MTR3/RRP41L (1)
